XMP biosynthesis via de novo pathway in Anaerosolibacter carboniphilus

Class: Purine metabolism. Proteins placed by automatic annotation (unreviewed entries).

Sub-pathway: XMP from IMP
Step 1 of 1: IMP dehydrogenase (EC 1.1.1.205). Genes: guaB (HNQ80_005092, A0A841L9J3)
  IMP + NAD(+) + H2O = XMP + NADH + H(+) [RHEA:11708]
